Pathway: Pinene, camphor and geraniol degradation - Streptomyces mirabilis
KEGG pathway smib00907
Organism: Streptomyces mirabilis (Prokaryotes > Bacteria > Actinomycetota > Streptomyces)
The steps and any description are KEGG's general ones. This genome's genes are matched to them by orthology.
Only part of this genome's gene assignments is listed here.
Class: Metabolism > Metabolism of terpenoids and polyketides

Reactions
3-Hydroxy-3-(4-methylpent-3-en-1-yl)glutaryl-CoA => 7-Methyl-3-oxo-6-octenoyl-CoA. 3-Hydroxy-3-(4-methylpent-3-en-1-yl)glutaryl-CoA <=> 7-Methyl-3-oxo-6-octenoyl-CoA + Acetate (R08090, EC 4.1.3.4). Catalysed by hydroxymethylglutaryl-CoA lyase: SMIR_24335.
7-Methyl-3-oxo-6-octenoyl-CoA => 5-Methylhex-4-enoyl-CoA. 7-Methyl-3-oxo-6-octenoyl-CoA + CoA <=> 5-Methylhex-4-enoyl-CoA + Acetyl-CoA (R08091, EC 2.3.1.16). Catalysed by acetyl-CoA acyltransferase: SMIR_33375.
(2E)-5-Methylhexa-2,4-dienoyl-CoA => 3-Hydroxy-5-methylhex-4-enoyl-CoA. (2E)-5-Methylhexa-2,4-dienoyl-CoA + H2O <=> 3-Hydroxy-5-methylhex-4-enoyl-CoA (R08093, EC 4.2.1.17). Catalysed by enoyl-CoA hydratase: SMIR_10415; 3-hydroxyacyl-CoA dehydrogenase / enoyl-CoA hydratase / 3-hydroxybutyryl-CoA epimerase: SMIR_01050.
3-Hydroxy-5-methylhex-4-enoyl-CoA => 5-Methyl-3-oxo-4-hexenoyl-CoA. 3-Hydroxy-5-methylhex-4-enoyl-CoA + NAD+ <=> 5-Methyl-3-oxo-4-hexenoyl-CoA + NADH + H+ (R08094, EC 1.1.1.35). Catalysed by 3-hydroxyacyl-CoA dehydrogenase / enoyl-CoA hydratase / 3-hydroxybutyryl-CoA epimerase: SMIR_01050.
5-Methyl-3-oxo-4-hexenoyl-CoA => 3-Methylcrotonyl-CoA. 5-Methyl-3-oxo-4-hexenoyl-CoA + CoA <=> 3-Methylcrotonyl-CoA + Acetyl-CoA (R08095, EC 2.3.1.16). Catalysed by acetyl-CoA acyltransferase: SMIR_33375.
cis-2-Methyl-5-isopropylhexa-2,5-dienoyl-CoA => 3-Hydroxy-2,6-dimethyl-5-methylene-heptanoyl-CoA. cis-2-Methyl-5-isopropylhexa-2,5-dienoyl-CoA + H2O <=> 3-Hydroxy-2,6-dimethyl-5-methylene-heptanoyl-CoA (R06411, EC 4.2.1.17). Catalysed by enoyl-CoA hydratase: SMIR_10415; 3-hydroxyacyl-CoA dehydrogenase / enoyl-CoA hydratase / 3-hydroxybutyryl-CoA epimerase: SMIR_01050.
trans-2-Methyl-5-isopropylhexa-2,5-dienoyl-CoA => 3-Hydroxy-2,6-dimethyl-5-methylene-heptanoyl-CoA. trans-2-Methyl-5-isopropylhexa-2,5-dienoyl-CoA + H2O <=> 3-Hydroxy-2,6-dimethyl-5-methylene-heptanoyl-CoA (R06412, EC 4.2.1.17). Catalysed by enoyl-CoA hydratase: SMIR_10415; 3-hydroxyacyl-CoA dehydrogenase / enoyl-CoA hydratase / 3-hydroxybutyryl-CoA epimerase: SMIR_01050.
